Organism: Motilibacter rhizosphaerae. Proteins placed by automatic annotation (unreviewed entries).

Sub-pathway: glycine from L-threonine
Step 1 of 2: L-threonine 3-dehydrogenase (EC 1.1.1.103). Genes: tdh (EV189_0044, A0A4Q7NUM0)
  L-threonine + NAD(+) = (2S)-2-amino-3-oxobutanoate + NADH + H(+) [RHEA:13161]
Step 2 of 2: glycine C-acetyltransferase (EC 2.3.1.29). Genes: kbl (EV189_0043, A0A4Q7NUQ2)
  glycine + acetyl-CoA = (2S)-2-amino-3-oxobutanoate + CoA [RHEA:20736]

Pathway: L-threonine degradation via oxydo-reductase pathway (amino-acid degradation) in Motilibacter rhizosphaerae.
